One subsystem of EMBL GEMs Riemerella columbina DSM 16469, a genome-scale metabolic model of Riemerella columbina DSM 16469: 7 reactions and 7 genes.
The model file names no subsystems; reactions are grouped by the subsystem or pathway that their identifiers have in BiGG, VMH, KEGG or MetaCyc, so a group may be only a fragment of its pathway.

1. Ribose-5-phosphate isomerase, EC 5.3.1.6
   Alpha-D-Ribose 5-phosphate ⇌ D-Ribulose 5-phosphate  (cytosol)
   Genes: WP_018674770.1

2. Ribulose 5-phosphate 3-epimerase, EC 5.1.3.1
   D-Ribulose 5-phosphate ⇌ D-Xylulose 5-phosphate  (cytosol)
   Genes: WP_018674459.1

3. Transketolase, EC 2.2.1.1
   Alpha-D-Ribose 5-phosphate + D-Xylulose 5-phosphate ⇌ Glyceraldehyde 3-phosphate + Sedoheptulose 7-phosphate  (cytosol)
   Genes: WP_018674550.1 and WP_026315400.1

4. Transaldolase, EC 2.2.1.2
   Glyceraldehyde 3-phosphate + Sedoheptulose 7-phosphate ⇌ D-Erythrose 4-phosphate + D-Fructose 6-phosphate  (cytosol)
   Genes: WP_018674558.1

5. Sedoheptulose 1,7-bisphosphate D-glyceraldehyde-3-phosphate-lyase, EC 4.1.2.13
   Sedoheptulose 1,7-bisphosphate ⇌ Dihydroxyacetone phosphate + D-Erythrose 4-phosphate  (cytosol)
   Genes: WP_018675626.1

6. Transketolase, EC 2.2.1.1
   D-Erythrose 4-phosphate + D-Xylulose 5-phosphate ⇌ D-Fructose 6-phosphate + Glyceraldehyde 3-phosphate  (cytosol)
   Genes: WP_018674550.1 and WP_026315400.1

7. Phosphofructokinase (s7p), EC 2.7.1.11
   ATP + Sedoheptulose 7-phosphate → ADP + H+ + Sedoheptulose 1,7-bisphosphate  (cytosol)
   Genes: WP_018675709.1

Subsystem: Pentose phosphate pathway